# Lipid metabolism > glycerolipid biosynthesis > phosphatidylethanolamine > mitochondrial phosphatidylserine decarboxylation pathway > membrane juxtaposition-dependent route > MICOS complex > component Mic60

Organism: Trochodendron aralioides
Source: MapMan bin assignment (PLAZA 5.0)

Genes assigned to this bin (2):
- TAR381G1578
- TAR381G0204

Identifier: 5.2.4.3.2.1.1
Parent bin: Lipid metabolism > glycerolipid biosynthesis > phosphatidylethanolamine > mitochondrial phosphatidylserine decarboxylation pathway > membrane juxtaposition-dependent route > MICOS complex
